Pentose phosphate pathway in Phytophthora fragariae

Class: Carbohydrate degradation. Proteins placed by automatic annotation (unreviewed entries).

Sub-pathway: D-ribose 5-phosphate from D-ribulose 5-phosphate (non-oxidative stage)
Step 1 of 1: ribose-5-phosphate isomerase (EC 5.3.1.6). Genes: PF005_g5411 (A0A6A3TC67)
  aldehydo-D-ribose 5-phosphate = D-ribulose 5-phosphate [RHEA:14657]

Sub-pathway: D-glyceraldehyde 3-phosphate and beta-D-fructose 6-phosphate from D-ribose 5-phosphate and D-xylulose 5-phosphate (non-oxidative stage)
Step 2 of 3: transaldolase (EC 2.2.1.2). Genes: PF005_g12679 (A0A6A4DNR8)
  D-sedoheptulose 7-phosphate + D-glyceraldehyde 3-phosphate = D-erythrose 4-phosphate + beta-D-fructose 6-phosphate [RHEA:17053]

Sub-pathway: D-ribulose 5-phosphate from D-glucose 6-phosphate (oxidative stage)
Step 1 of 3: glucose-6-phosphate dehydrogenase (NADP(+)) (EC 1.1.1.49); glucose-6-phosphate dehydrogenase [NAD(P)(+)] (EC 1.1.1.363). Genes: PF005_g8952 (A0A6A3YFJ2)
  D-glucose 6-phosphate + NADP(+) = 6-phospho-D-glucono-1,5-lactone + NADPH + H(+) [RHEA:15841]
Step 2 of 3: 6-phosphogluconolactonase (EC 3.1.1.31). Genes: PF005_g19111 (A0A6A3WX71)
  6-phospho-D-glucono-1,5-lactone + H2O = 6-phospho-D-gluconate + H(+) [RHEA:12556]
Step 3 of 3: phosphogluconate dehydrogenase (NADP(+)-dependent, decarboxylating) (EC 1.1.1.44). Genes: PF005_g16481 (A0A6A3RHY2)
  6-phospho-D-gluconate + NADP(+) = D-ribulose 5-phosphate + CO2 + NADPH [RHEA:10116]
